A KEGG organism pathway
Organism: Aromatoleum aromaticum (Prokaryotes > Bacteria > Betaproteobacteria > Aromatoleum)
Derived from the reference map by orthology, which does not show that the pathway is active here.

Reactions
- L-Tyrosine => L-Tyrosyl-tRNA(Tyr). ATP + L-Tyrosine + tRNA(Tyr) <=> AMP + Diphosphate + L-Tyrosyl-tRNA(Tyr) (R02918, EC 6.1.1.1). Catalysed by tyrosyl-tRNA synthetase: tyrS (ebA931).
- L-Alanine => L-Alanyl-tRNA. ATP + L-Alanine + tRNA(Ala) <=> AMP + Diphosphate + L-Alanyl-tRNA (R03038, EC 6.1.1.7). Catalysed by alanyl-tRNA synthetase: alaS (ebA1021).
- L-Arginine => L-Arginyl-tRNA(Arg). ATP + L-Arginine + tRNA(Arg) <=> AMP + Diphosphate + L-Arginyl-tRNA(Arg) (R03646, EC 6.1.1.19). Catalysed by arginyl-tRNA synthetase: argS (ebA3614).
- L-Asparaginyl-tRNA(Asn) => L-Aspartyl-tRNA(Asn). L-Asparaginyl-tRNA(Asn) + L-Glutamate + Orthophosphate + ADP <=> L-Aspartyl-tRNA(Asn) + L-Glutamine + ATP + H2O (R04212, EC 6.3.5.6). Catalysed by aspartyl-tRNA(Asn)/glutamyl-tRNA(Gln) amidotransferase subunit A: gatA (ebA3030); aspartyl-tRNA(Asn)/glutamyl-tRNA(Gln) amidotransferase subunit B: gatB (ebA3029).
- L-Cysteine => L-Cysteinyl-tRNA(Cys). ATP + L-Cysteine + tRNA(Cys) <=> AMP + Diphosphate + L-Cysteinyl-tRNA(Cys) (R03650, EC 6.1.1.16). Catalysed by cysteinyl-tRNA synthetase: cysS (ebA4792).
- L-Glutamine => Glutaminyl-tRNA. ATP + L-Glutamine + tRNA(Gln) <=> AMP + Diphosphate + Glutaminyl-tRNA (R03652, EC 6.1.1.18). Catalysed by glutaminyl-tRNA synthetase: glnS (ebA4065).
- Glutaminyl-tRNA => L-Glutamyl-tRNA(Gln). Glutaminyl-tRNA + L-Glutamate + Orthophosphate + ADP <=> L-Glutamyl-tRNA(Gln) + L-Glutamine + ATP + H2O (R03905, EC 6.3.5.7). Catalysed by aspartyl-tRNA(Asn)/glutamyl-tRNA(Gln) amidotransferase subunit A: gatA; aspartyl-tRNA(Asn)/glutamyl-tRNA(Gln) amidotransferase subunit B: gatB.
- Glycine => Glycyl-tRNA(Gly). ATP + Glycine + tRNA(Gly) <=> AMP + Diphosphate + Glycyl-tRNA(Gly) (R03654, EC 6.1.1.14). Catalysed by glycyl-tRNA synthetase alpha chain: glyQ (ebA1331); glycyl-tRNA synthetase beta chain: glyS (ebA1330).
- L-Histidine => L-Histidyl-tRNA(His). ATP + L-Histidine + tRNA(His) <=> AMP + Diphosphate + L-Histidyl-tRNA(His) (R03655, EC 6.1.1.21). Catalysed by histidyl-tRNA synthetase: hisS (ebA1260).
- L-Isoleucine => L-Isoleucyl-tRNA(Ile). ATP + L-Isoleucine + tRNA(Ile) <=> AMP + Diphosphate + L-Isoleucyl-tRNA(Ile) (R03656, EC 6.1.1.5). Catalysed by isoleucyl-tRNA synthetase: ileS (ebA4448).
- L-Leucine => L-Leucyl-tRNA. ATP + L-Leucine + tRNA(Leu) <=> AMP + Diphosphate + L-Leucyl-tRNA (R03657, EC 6.1.1.4). Catalysed by leucyl-tRNA synthetase: leuS (ebA4386).
- L-Lysine => L-Lysyl-tRNA. ATP + L-Lysine + tRNA(Lys) <=> AMP + Diphosphate + L-Lysyl-tRNA (R03658, EC 6.1.1.6). Catalysed by lysyl-tRNA synthetase, class II: lysU (ebA6841).
- L-Methionine => L-Methionyl-tRNA. ATP + L-Methionine + tRNA(Met) <=> AMP + Diphosphate + L-Methionyl-tRNA (R03659, EC 6.1.1.10). Catalysed by methionyl-tRNA synthetase: metG (ebA4404).
- L-Methionyl-tRNA + 10-Formyltetrahydrofolate <=> Tetrahydrofolate + N-Formylmethionyl-tRNA (R03940, EC 2.1.2.9). Catalysed by methionyl-tRNA formyltransferase: fmt (ebA2954).
- L-Phenylalanine => L-Phenylalanyl-tRNA(Phe). ATP + L-Phenylalanine + tRNA(Phe) <=> AMP + Diphosphate + L-Phenylalanyl-tRNA(Phe) (R03660, EC 6.1.1.20). Catalysed by phenylalanyl-tRNA synthetase alpha chain: pheS (ebA868); phenylalanyl-tRNA synthetase beta chain: pheT (ebA867).
- L-Proline => L-Prolyl-tRNA(Pro). ATP + L-Proline + tRNA(Pro) <=> AMP + Diphosphate + L-Prolyl-tRNA(Pro) (R03661, EC 6.1.1.15). Catalysed by prolyl-tRNA synthetase: proS (ebA950).
- L-Serine => L-Seryl-tRNA(Ser). ATP + L-Serine + tRNA(Ser) <=> AMP + Diphosphate + L-Seryl-tRNA(Ser) (R03662, EC 6.1.1.11). Catalysed by seryl-tRNA synthetase: serS (ebA7034).
- L-Threonine => L-Threonyl-tRNA(Thr). ATP + L-Threonine + tRNA(Thr) <=> AMP + Diphosphate + L-Threonyl-tRNA(Thr) (R03663, EC 6.1.1.3). Catalysed by threonyl-tRNA synthetase: thrS (ebA871).
- L-Tryptophan => L-Tryptophanyl-tRNA(Trp). ATP + L-Tryptophan + tRNA(Trp) <=> AMP + Diphosphate + L-Tryptophanyl-tRNA(Trp) (R03664, EC 6.1.1.2). Catalysed by tryptophanyl-tRNA synthetase: trpS (ebA6131).
- L-Valine => L-Valyl-tRNA(Val). ATP + L-Valine + tRNA(Val) <=> AMP + Diphosphate + L-Valyl-tRNA(Val) (R03665, EC 6.1.1.9). Catalysed by valyl-tRNA synthetase: valS (ebA7186).
- L-Aspartate => L-Aspartyl-tRNA(Asp). tRNA(Asp) + L-Aspartate + ATP <=> L-Aspartyl-tRNA(Asp) + Diphosphate + AMP (R05577, EC 6.1.1.12). Catalysed by aspartyl-tRNA synthetase: aspS (ebA4339).
- L-Glutamate => L-Glutamyl-tRNA(Glu). tRNA(Glu) + L-Glutamate + ATP <=> L-Glutamyl-tRNA(Glu) + Diphosphate + AMP (R05578, EC 6.1.1.17). Catalysed by glutamyl-tRNA synthetase: gltX (ebA6855).
- L-Serine => L-Seryl-tRNA(Sec). ATP + L-Serine + tRNA(Sec) <=> AMP + Diphosphate + L-Seryl-tRNA(Sec) (R08218, EC 6.1.1.11). Catalysed by seryl-tRNA synthetase: serS.

Other genes on the map
- tRNA-Ala (tRNA-Ala-1): tRNA-Ala [K14218]
- tRNA-Ala (tRNA-Ala-2): tRNA-Ala [K14218]
- tRNA-Ala (tRNA-Ala-3): tRNA-Ala [K14218]
- tRNA-Ala (tRNA-Ala-4): tRNA-Ala [K14218]
- tRNA-Ala (tRNA-Ala-5): tRNA-Ala [K14218]
- tRNA-Ala (tRNA-Ala-6): tRNA-Ala [K14218]
- tRNA-Ala (tRNA-Ala-7): tRNA-Ala [K14218]
- tRNA-Arg (tRNA-Arg-1): tRNA-Arg [K14219]
- tRNA-Arg (tRNA-Arg-2): tRNA-Arg [K14219]
- tRNA-Arg (tRNA-Arg-3): tRNA-Arg [K14219]
- tRNA-Arg (tRNA-Arg-4): tRNA-Arg [K14219]
- tRNA-Asn (tRNA-Asn-1): tRNA-Asn [K14220]
- tRNA-Asn (tRNA-Asn-2): tRNA-Asn [K14220]
- tRNA-Asp (tRNA-Asp-1): tRNA-Asp [K14221]
- tRNA-Asp (tRNA-Asp-2): tRNA-Asp [K14221]
- tRNA-Cys: tRNA-Cys [K14222]
- tRNA-Gln: tRNA-Gln [K14223]
- tRNA-Glu (tRNA-Glu-1): tRNA-Glu [K14224]
- tRNA-Glu (tRNA-Glu-2): tRNA-Glu [K14224]
- tRNA-Gly (tRNA-Gly-1): tRNA-Gly [K14225]
- tRNA-Gly (tRNA-Gly-2): tRNA-Gly [K14225]
- tRNA-Gly (tRNA-Gly-3): tRNA-Gly [K14225]
- tRNA-Gly (tRNA-Gly-4): tRNA-Gly [K14225]
- tRNA-His: tRNA-His [K14226]
- tRNA-Ile (tRNA-Ile-1): tRNA-Ile [K14227]
- tRNA-Ile (tRNA-Ile-2): tRNA-Ile [K14227]
- tRNA-Ile (tRNA-Ile-3): tRNA-Ile [K14227]
- tRNA-Ile (tRNA-Ile-4): tRNA-Ile [K14227]
- tRNA-Leu (tRNA-Leu-1): tRNA-Leu [K14228]
- tRNA-Leu (tRNA-Leu-2): tRNA-Leu [K14228]
- tRNA-Leu (tRNA-Leu-3): tRNA-Leu [K14228]
- tRNA-Leu (tRNA-Leu-4): tRNA-Leu [K14228]
- tRNA-Leu (tRNA-Leu-5): tRNA-Leu [K14228]
- tRNA-Leu (tRNA-Leu-6): tRNA-Leu [K14228]
- tRNA-Lys (tRNA-Lys-1): tRNA-Lys [K14229]
- tRNA-Lys (tRNA-Lys-2): tRNA-Lys [K14229]
- tRNA-Met (tRNA-Met-1): tRNA-Met [K14230]
- tRNA-Met (tRNA-Met-2): tRNA-Met [K14230]
- tRNA-Met_(CAU) (tRNA-Met-3): tRNA-Met [K14230]
- tRNA-Phe: tRNA-Phe [K14231]
- tRNA-Pro (tRNA-Pro-1): tRNA-Pro [K14232]
- tRNA-Pr (tRNA-Pro-2): tRNA-Pro [K14232]
- tRNA-Pro (tRNA-Pro-3): tRNA-Pro [K14232]
- tRNA-Ser (tRNA-Ser-1): tRNA-Ser [K14233]
- tRNA-Ser (tRNA-Ser-2): tRNA-Ser [K14233]
- tRNA-Ser (tRNA-Ser-3): tRNA-Ser [K14233]
- tRNA-Ser (tRNA-Ser-4): tRNA-Ser [K14233]
- tRNA-Thr (tRNA-Thr-1): tRNA-Thr [K14234]
- tRNA-Thr (tRNA-Thr-2): tRNA-Thr [K14234]
- tRNA-Thr (tRNA-Thr-3): tRNA-Thr [K14234]
- tRNA-Trp: tRNA-Trp [K14235]
- tRNA-Tyr: tRNA-Tyr [K14236]
- tRNA-Val (tRNA-Val-1): tRNA-Val [K14237]
- tRNA-Val (tRNA-Val-2): tRNA-Val [K14237]
- tRNA-Val (tRNA-Val-3): tRNA-Val [K14237]
- tRNA-Val (tRNA-Val-4): tRNA-Val [K14237]

Name of this pathway: Aminoacyl-tRNA biosynthesis - Aromatoleum aromaticum
KEGG pathway eba00970
Class: Genetic Information Processing > Translation
